Organism: Marchantia polymorpha
Source: MapMan bin assignment (MapMan store resource 538)

Phase (5):
mapoly0012s0011, mapoly0023s0156, mapoly0032s0120, mapoly0071s0001, mapoly0188s0015

Transfer phase (4):
mapoly0001s0287, mapoly0020s0065, mapoly0036s0119, mapoly0166s0021

MapMan bin: Coenzyme metabolism > iron-sulfur cluster assembly machinery > cytosolic CIA system
Identifier: 7.11.3
Parent bin: Coenzyme metabolism > iron-sulfur cluster assembly machinery
Child terms with annotated genes: Coenzyme metabolism > iron-sulfur cluster assembly machinery > cytosolic CIA system > assembly phase (5); Coenzyme metabolism > iron-sulfur cluster assembly machinery > cytosolic CIA system > transfer phase (4)
